MapMan bin: Phytohormone action > signalling peptides > NCRP (non-cysteine-rich-peptide) category > IMA/FEP-peptide activity
Species: Brassica napus
Database: MapMan bin assignment (PLAZA 5.0)
Identifier: 11.10.1.11
Parent bin: Phytohormone action > signalling peptides > NCRP (non-cysteine-rich-peptide) category
Child terms with annotated genes: Phytohormone action > signalling peptides > NCRP (non-cysteine-rich-peptide) category > IMA/FEP-peptide activity > IMA/FEP precursor polypeptide (15)

Phytohormone action > signalling peptides > NCRP (non-cysteine-rich-peptide) category > IMA/FEP-peptide activity > IMA/FEP precursor polypeptide (15):
A03p24920, C03p20290, C08p06330, A08p05650, A10p06410, A05p04920, C04p59770, C05p35910, A05p21330, C08p06320, C04p05740, A04p23460, A03p17190, C08p06310, C06p01900
